MapMan bin: Phytohormone action > signalling peptides > NCRP (non-cysteine-rich-peptide) category > GLV/RGF/CLEL-peptide activity
Species: Solanum tuberosum
Database: MapMan bin assignment (Mercator4 v7, UniTato)
Identifier: 10.11.1.7
Parent bin: Phytohormone action > signalling peptides > NCRP (non-cysteine-rich-peptide) category
Child terms with annotated genes: Phytohormone action > signalling peptides > NCRP (non-cysteine-rich-peptide) category > GLV/RGF/CLEL-peptide activity > RGF-precursor polypeptide (7); 10 > 11 > 1 > 7 > 2 (7)

Phytohormone action > signalling peptides > NCRP (non-cysteine-rich-peptide) category > GLV/RGF/CLEL-peptide activity > RGF-precursor polypeptide (7):
- Soltu.DM.03G015080
- Soltu.DM.03G028810
- Soltu.DM.05G001420
- Soltu.DM.06G025330
- Soltu.DM.07G002680
- Soltu.DM.08G025150
- Sotub04g025550

10 > 11 > 1 > 7 > 2 (7):
- Soltu.DM.07G027700
- Soltu.DM.04G026080
- Soltu.DM.04G027950
- Soltu.DM.09G018420
- Soltu.DM.03G026240
- Soltu.DM.09G028420
- Soltu.DM.12G007420
